Streptomycin biosynthesis - Faecalibacterium wellingii
KEGG pathway fah00521
Organism: Faecalibacterium wellingii (Prokaryotes > Bacteria > Clostridia > Faecalibacterium)
The steps and any description are KEGG's general ones. This genome's genes are matched to them by orthology.
Only part of this genome's gene assignments is listed here.
Class: Metabolism > Biosynthesis of other secondary metabolites

[dTDP-L-Rha biosynthesis, Glc-1P => dTDP-L-Rha (module M00793, complete in this genome)]
1) D-Glucose 1-phosphate => dTDP-glucose. dTTP + D-Glucose 1-phosphate <=> Diphosphate + dTDP-glucose (R02328, EC 2.7.7.24). Catalysed by glucose-1-phosphate thymidylyltransferase: rfbA (MTP37_03130).
2) dTDP-glucose => dTDP-4-oxo-6-deoxy-D-glucose. dTDP-glucose <=> dTDP-4-oxo-6-deoxy-D-glucose + H2O (R06513, EC 4.2.1.46). Catalysed by dTDP-glucose 4,6-dehydratase: rfbB (MTP37_03145).
3) dTDP-4-oxo-6-deoxy-D-glucose <=> dTDP-4-dehydro-beta-L-rhamnose (R06514, EC 5.1.3.13). Catalysed by dTDP-4-dehydrorhamnose 3,5-epimerase: rfbC (MTP37_01700).
4) dTDP-4-dehydro-beta-L-rhamnose => dTDP-L-rhamnose. Reaction R02777.

[Modules complete in this genome]
* dTDP-L-Rha biosynthesis, Glc-1P => dTDP-L-Rha (M00793)
